Organism: Xylanibacter ruminicola 23. Proteins placed by automatic annotation (unreviewed entries).

Sub-pathway: coproporphyrinogen-III from 5-aminolevulinate
Step 4 of 4: uroporphyrinogen decarboxylase (EC 4.1.1.37). Genes: hemE (PRU_2550, D5EX56)
  uroporphyrinogen III + 4 H(+) = coproporphyrinogen III + 4 CO2 [RHEA:19865]

Sub-pathway: protoporphyrinogen-IX from coproporphyrinogen-III (AdoMet route)
Step 1 of 1: coproporphyrinogen dehydrogenase (EC 1.3.98.3). Genes: hemN (PRU_2784, D5EY66)
  coproporphyrinogen III + 2 S-adenosyl-L-methionine = protoporphyrinogen IX + 2 5'-deoxyadenosine + 2 L-methionine + 2 CO2 [RHEA:15425]

Pathway: protoporphyrin-IX biosynthesis (porphyrin-containing compound metabolism) in Xylanibacter ruminicola 23.
